Fatty acid synthesis in Flavobacterium fluvii DSM 19978
Subsystem of EMBL GEMs Flavobacterium fluvii DSM 19978, a genome-scale metabolic model of Flavobacterium fluvii DSM 19978. It holds 11 reactions and 7 genes.
The model file names no subsystems; reactions are grouped by the subsystem or pathway that their identifiers have in BiGG, VMH, KEGG or MetaCyc, so a group may be only a fragment of its pathway.

- Acetoacetyl-ACP + 11 H+ + 3 Malonyl-[acyl-carrier protein] + 8 NADPH => 3 Acyl carrier protein + 3 CO2 + Decanoyl-ACP (n-C10:0ACP) + 4 H2O + 8 NADP+ in the cytosol. Fatty acid biosynthesis (n-C10:0), encoded by WP_073368458.1 and WP_073368695.1 and WP_073371386.1 and WP_073371621.1 and WP_073371633.1.
- Decanoyl-ACP (n-C10:0ACP) + 3 H+ + Malonyl-[acyl-carrier protein] + 2 NADPH => Acyl carrier protein + CO2 + Dodecanoyl-ACP (n-C12:0ACP) + H2O + 2 NADP+ in the cytosol. Fatty acid biosynthesis (n-C12:0), encoded by WP_073368458.1 and WP_073368695.1 and WP_073371386.1 and WP_073371621.1 and WP_073371633.1.
- Dodecanoyl-ACP (n-C12:0ACP) + 3 H+ + Malonyl-[acyl-carrier protein] + 2 NADPH => Acyl carrier protein + CO2 + H2O + Myristoyl-ACP (n-C14:0ACP) + 2 NADP+ in the cytosol. Fatty acid biosynthesis (n-C14:0), encoded by WP_073368458.1 and WP_073368695.1 and WP_073371386.1 and WP_073371621.1 and WP_073371633.1.
- 3 H+ + Malonyl-[acyl-carrier protein] + Myristoyl-ACP (n-C14:0ACP) + 2 NADPH => Acyl carrier protein + CO2 + H2O + 2 NADP+ + Palmitoyl-ACP (n-C16:0ACP) in the cytosol. Fatty acid biosynthesis (n-C16:0), encoded by WP_073368458.1 and WP_073368695.1 and WP_073371386.1 and WP_073371621.1 and WP_073371633.1.
- 3 H+ + Malonyl-[acyl-carrier protein] + 2 NADPH + Palmitoyl-ACP (n-C16:0ACP) => Acyl carrier protein + CO2 + H2O + 2 NADP+ + Octadecanoyl-ACP (n-C18:0ACP) in the cytosol. Fatty acid biosynthesis (n-C18:0), encoded by WP_073368458.1 and WP_073368695.1 and WP_073371386.1 and WP_073371621.1 and WP_073371633.1.
- 2 H+ + Malonyl-[acyl-carrier protein] + NADPH + Palmitoyl-ACP (n-C16:0ACP) => Acyl carrier protein + CO2 + H2O + NADP+ + Cis-octadec-11-enoyl-[acyl-carrier protein] (n-C18:1) in the cytosol. Fatty acid biosynthesis (n-C18:1), encoded by WP_073368458.1 and WP_073368695.1 and WP_073371386.1 and WP_073371621.1 and WP_073371633.1.
- 2 H+ + Malonyl-[acyl-carrier protein] + NADPH + Palmitoyl-ACP (n-C16:0ACP) => (R)-3-Hydroxyoctadecanoyl-[acyl-carrier protein] + Acyl carrier protein + CO2 + NADP+ in the cytosol. KAS HP2, encoded by WP_073368458.1 and WP_073368695.1 and WP_073371386.1 and WP_073371621.1 and WP_073371633.1.
- 2 H+ + Malonyl-[acyl-carrier protein] + Myristoyl-ACP (n-C14:0ACP) + NADPH => Acyl carrier protein + CO2 + H2O + Cis-hexadec-9-enoyl-[acyl-carrier protein] (n-C16:1) + NADP+ in the cytosol. Fatty acid biosynthesis (n-C16:1), encoded by WP_073368458.1 and WP_073368695.1 and WP_073371386.1 and WP_073371621.1 and WP_073371633.1.
- 2 H+ + Malonyl-[acyl-carrier protein] + Myristoyl-ACP (n-C14:0ACP) + NADPH => R-3-hydroxypalmitoyl-[acyl-carrier protein] + Acyl carrier protein + CO2 + NADP+ in the cytosol. KAS HP, encoded by WP_073368458.1 and WP_073368695.1 and WP_073371386.1 and WP_073371621.1 and WP_073371633.1.
- Dodecanoyl-ACP (n-C12:0ACP) + 2 H+ + Malonyl-[acyl-carrier protein] + NADPH => Acyl carrier protein + CO2 + H2O + NADP+ + Cis-tetradec-7-enoyl-[acyl-carrier protein] (n-C14:1) in the cytosol. Fatty acid biosynthesis (n-C14:1), encoded by WP_073368458.1 and WP_073368695.1 and WP_073371386.1 and WP_073371621.1 and WP_073371633.1.
- Acetyl-CoA + 19 H+ + 7 Malonyl-CoA + 13 NADPH => 7 CO2 + 8 CoA + 6 H2O + Hexadecenoate (n-C16:1) + 13 NADP+ in the cytosol. B-ketoacyl synthetase (n-C16:1), encoded by WP_073367401.1 and WP_073371504.1.

Genes: WP_073368458.1, WP_073368695.1, WP_073371386.1, WP_073371621.1, WP_073371633.1, WP_073367401.1, WP_073371504.1